Protein export - Halorhodospira halochloris
KEGG pathway hhk03060
Organism: Halorhodospira halochloris (Prokaryotes > Bacteria > other Gammaproteobacteria > Halorhodospira)
The steps and any description are KEGG's general ones. This genome's genes are matched to them by orthology.
Class: Genetic Information Processing > Folding, sorting and degradation

Genes:
* secY (HH1059_22060): preprotein translocase secY subunit [K03076]
* secE (HH1059_22390): preprotein translocase subunit SecE [K03073]
* HH1059_10620: preprotein translocase subunit SecG [K03075]
* secD (HH1059_14870): protein-export membrane protein SecD [K03072]
* secF (HH1059_14860): protein-export membrane protein SecF [K03074]
* yajC_1 (HH1059_14880): preprotein translocase subunit YajC [K03210]
* yajC_2 (HH1059_14890): preprotein translocase subunit YajC [K03210]
* yidC (HH1059_25850): inner membrane protein translocase component YidC [K03217]
* secA (HH1059_17310): protein export cytoplasm protein SecA ATPase RNA helicase [K03070; EC 7.4.2.8]
* secB (HH1059_00150): protein export cytoplasm chaperone protein (SecB [K03071]
* ffh (HH1059_20910): signal recognition particle [K03106; EC 3.6.5.4]
* HH1059_01530: signal recognition particle receptor protein FtsY [K03110]
* HH1059_02620: arsenical pump-driving ATPase [K01551; EC 7.3.2.7, 7.3.-.-]
* tatA (HH1059_01030): twin-arginine translocation protein TatA [K03116]
* HH1059_01040: twin-arginine translocation protein TatB [K03117]
* tatC (HH1059_01050): twin-arginine translocation protein TatC [K03118]
* lepB-1 (HH1059_16020): signal peptidase I [K03100; EC 3.4.21.89]
* lspA (HH1059_05980): lipoprotein signal peptidase [K03101; EC 3.4.23.36]
